Trehalose biosynthesis I

Organism: Triticum spelta subsp. spelta
Source: Plant Reactome R-TSP-1119516; GO: trehalose biosynthetic process (GO:0005992)

Inferred computationally, by protein orthology, from the curated rice pathway; names of forms and residue numbers follow that pathway's proteins.

Part of: Carbohydrate metabolism

Steps in order:

Step 1. alpha,alpha-trehalose-phosphate synthase (UDP-forming)
Equation: G6P + UDP-Glc => UDP + αα-T6P + H+
Location: cytosol
Catalyst: alpha,alpha-trehalose-phosphate synthase (UDP-forming), alpha,alpha-trehalose-phosphate synthase (UDP-forming) activity (EC 2.4.1.15)
Where:
  G6P = alpha-D-glucose 6-phosphate(2-)
  UDP-Glc = UDP-alpha-D-glucose(2-)
  αα-T6P = alpha,alpha-trehalose 6-phosphate
  alpha,alpha-trehalose-phosphate synthase (UDP-forming) = any of Homologues of trehalose-6-phosphate synthase (LOC_OS03G12360.1), Homologues of trehalose synthase (LOC_OS09G23350.1), Homologues of trehalose-6-phosphate synthase (LOC_OS05G44210.1), Homologues of trehalose-6-phosphate synthase (LOC_OS02G54820.1)
  Homologues of trehalose-6-phosphate synthase (LOC_OS03G12360.1) = any of TraesTSP4A01G067200, TraesTSP4D01G254600, TraesTSP4B01G256300
  Homologues of trehalose synthase (LOC_OS09G23350.1) = any of TraesTSP5D01G227400, TraesTSP5A01G214400, TraesTSP5B01G220800
  Homologues of trehalose-6-phosphate synthase (LOC_OS05G44210.1) = any of TraesTSP1B01G376300, TraesTSP1D01G374100, TraesTSP1A01G368400
  Homologues of trehalose-6-phosphate synthase (LOC_OS02G54820.1) = any of TraesTSP6A01G337500, TraesTSP6B01G415600, TraesTSP6D01G355800
Followed by: step 2

Step 2. Trehalose-phosphatase
Equation: αα-T6P + H2O => alpha,alpha'-trehalose + Pi
Location: cytosol
Catalyst: Homologues of trehalose-phosphatase (LOC_Os10g40550), trehalose-phosphatase activity (EC 3.1.3.12)
Where:
  Homologues of trehalose-phosphatase (LOC_Os10g40550) = any of TraesTSP1A01G234100, TraesTSP1D01G237600, TraesTSP1B01G237300

Members (15): TraesTSP1A01G234100, TraesTSP1A01G368400, TraesTSP1B01G237300, TraesTSP1B01G376300, TraesTSP1D01G237600, TraesTSP1D01G374100, TraesTSP4A01G067200, TraesTSP4B01G256300, TraesTSP4D01G254600, TraesTSP5A01G214400, TraesTSP5B01G220800, TraesTSP5D01G227400, TraesTSP6A01G337500, TraesTSP6B01G415600, TraesTSP6D01G355800